Pathway: D-Amino acid metabolism - Flavobacterium panici
KEGG pathway fpb00470
Organism: Flavobacterium panici (Prokaryotes > Bacteria > Bacteroidota > Flavobacterium)
The steps and any description are KEGG's general ones. This genome's genes are matched to them by orthology.
Class: Metabolism > Metabolism of other amino acids

## Reactions
  L-Alanine <=> D-Alanine (R00401, EC 5.1.1.1). Catalysed by Alr-MurF fusion protein: NLJ00_06945.
  D-Alanine => D-Alanyl-D-alanine. ATP + 2 D-Alanine <=> ADP + Orthophosphate + D-Alanyl-D-alanine (R01150, EC 6.3.2.4). Catalysed by D-alanine-D-alanine ligase: NLJ00_14015.
  L-Aspartate <=> D-Aspartate (R00491, EC 5.1.1.13). Catalysed by aspartate racemase: NLJ00_13340.
  D-Glutamate => UDP-N-acetylmuramoyl-L-alanyl-D-glutamate. ATP + UDP-N-acetylmuramoyl-L-alanine + D-Glutamate <=> ADP + Orthophosphate + UDP-N-acetylmuramoyl-L-alanyl-D-glutamate (R02783, EC 6.3.2.9). Catalysed by UDP-N-acetylmuramoylalanine--D-glutamate ligase: murD (NLJ00_09535).
  N-Acetyl-D-glutamate <=> N-Acetyl-L-glutamate (R13097, EC 5.1.1.25). Catalysed by L-Ala-D/L-Glu epimerase / N-acetyl-D-glutamate racemase: NLJ00_11735.
  L-Glutamate <=> D-Glutamate (R00260, EC 5.1.1.3). Catalysed by glutamate racemase: murI (NLJ00_08905).
  LL-2,6-Diaminoheptanedioate <=> meso-2,6-Diaminoheptanedioate (R02735, EC 5.1.1.7). Catalysed by diaminopimelate epimerase: dapF (NLJ00_00080).
  meso-2,6-Diaminoheptanedioate => L-Lysine. meso-2,6-Diaminoheptanedioate <=> L-Lysine + CO2 (R00451, EC 4.1.1.20). Catalysed by diaminopimelate decarboxylase: lysA (NLJ00_11705).

## Compounds on the reference map, across all species
Pyruvate; L-Glutamate; 2-Oxoglutarate; Oxaloacetate; Glycine; L-Alanine; L-Lysine; L-Aspartate; L-Arginine; L-Glutamine; L-Serine; L-Methionine; L-Ornithine; L-Phenylalanine; Acetaldehyde; L-Cysteine; D-Alanine; Putrescine; L-Histidine; L-Proline; Phenylpyruvate; L-Threonine; D-Glutamate; D-Aspartate; 5-Aminopentanoate; 2,5-Dioxopentanoate; D-Ornithine; N-Acetyl-L-glutamate; LL-2,6-Diaminoheptanedioate; meso-2,6-Diaminoheptanedioate; UDP-N-acetylmuramoyl-L-alanyl-D-glutamate; D-Lysine; D-Serine; D-Proline; D-Arginine; D-Cysteine; D-Glutamine; D-Threonine; D-Methionine; D-Alanyl-D-alanine; 5-Amino-2-oxopentanoic acid; Hydroxyproline; 4-Methylthio-2-oxobutanoic acid; Bacitracin; Cadaverine; D-Lombricine; 5-Oxo-D-proline; D-Phenylalanine; N-Phospho-D-lombricine; 6-Amino-2-oxohexanoate; 2-Amino-4-oxopentanoic acid; cis-4-Hydroxy-D-proline; 1-Pyrroline-2-carboxylate; 5-Guanidino-2-oxopentanoate; 5-D-Glutamyl-D-glutamyl-peptide; (2R,4S)-2,4-Diaminopentanoate; O-D-Alanyl-poly(ribitol phosphate); 1-Pyrroline-4-hydroxy-2-carboxylate; D-Alanyl-alanyl-poly(glycerolphosphate); (2R,5S)-2,5-Diaminohexanoate; N-Acetyl-D-phenylalanine; 2-Amino-5-oxohexanoate; Linatine; 2-Oxo-4-hydroxy-5-aminovalerate; Pyrrole-2-carboxylate; D-Histidine; Staphylopine; (2S)-2-Amino-4-{[(1R)-1-carboxy-2-(1H-imidazol-4-yl)ethyl]amino}butanoate; N-Acetyl-D-glutamate

## Related pathways
  Glycolysis / Gluconeogenesis; Citrate cycle (TCA cycle); Alanine, aspartate and glutamate metabolism; Glycine, serine and threonine metabolism; Cysteine and methionine metabolism; Lysine biosynthesis; Lysine degradation; Arginine and proline metabolism; Histidine metabolism; Phenylalanine metabolism; Peptidoglycan biosynthesis; Pyruvate metabolism
